MapMan bin: Secondary metabolism > terpenoids > carotenoid biosynthesis > apocarotenoids > class-CCD4 carotenoid cleavage dioxygenase
Species: Lolium perenne
Database: MapMan bin assignment (PLAZA 5.0)
Identifier: 9.1.6.3.2
Parent bin: Secondary metabolism > terpenoids > carotenoid biosynthesis > apocarotenoids

Genes assigned to this bin (2):
- V3.Lp_chr1_0G418
- V3.Lp_chr6_0G14136
